Glycerophospholipid metabolism in Hymenobacter aquaticus

Class: Membrane lipid metabolism. Proteins placed by automatic annotation (unreviewed entries).

Member: glycerol-3-phosphate dehydrogenase [NAD(P)(+)] (EC 1.1.1.94); glycerol-3-phosphate dehydrogenase (NAD(+)) (EC 1.1.1.8). Genes: gpsA (E5K00_03685, A0A4Z0Q2K9)
  sn-glycerol 3-phosphate + NAD(+) = dihydroxyacetone phosphate + NADH + H(+) [RHEA:11092]
  sn-glycerol 3-phosphate + NADP(+) = dihydroxyacetone phosphate + NADPH + H(+) [RHEA:11096]
